# Folate biosynthesis - Stenotrophomonas pavanii
KEGG pathway spaq00790
Organism: Stenotrophomonas pavanii (Prokaryotes > Bacteria > other Gammaproteobacteria > Stenotrophomonas)
The steps and any description are KEGG's general ones. This genome's genes are matched to them by orthology.
Only part of this genome's gene assignments is listed here.
Class: Metabolism > Metabolism of cofactors and vitamins

PreQ1 biosynthesis, GTP => 7-Aminomethyl-7-deazaguanine (module M00988, complete in this genome):
1. GTP => Formamidopyrimidine nucleoside triphosphate. GTP + H2O <=> Formamidopyrimidine nucleoside triphosphate (R00428, EC 3.5.4.16). Catalysed by GTP cyclohydrolase IA: folE (STNY_R41960).
2. Formamidopyrimidine nucleoside triphosphate => 2,5-Diaminopyrimidine nucleoside triphosphate. Formamidopyrimidine nucleoside triphosphate + H2O <=> 2,5-Diaminopyrimidine nucleoside triphosphate + Formate (R05046, EC 3.5.4.16). Catalysed by GTP cyclohydrolase IA: folE.
3. 2,5-Diaminopyrimidine nucleoside triphosphate <=> 2,5-Diamino-6-(5'-triphosphoryl-3',4'-trihydroxy-2'-oxopentyl)-amino-4-oxopyrimidine (R05048, EC 3.5.4.16). Catalysed by GTP cyclohydrolase IA: folE.
4. 2,5-Diamino-6-(5'-triphosphoryl-3',4'-trihydroxy-2'-oxopentyl)-amino-4-oxopyrimidine => 7,8-Dihydroneopterin 3'-triphosphate. 7,8-Dihydroneopterin 3'-triphosphate + H2O <=> 2,5-Diamino-6-(5'-triphosphoryl-3',4'-trihydroxy-2'-oxopentyl)-amino-4-oxopyrimidine (R04639, EC 3.5.4.16). Catalysed by GTP cyclohydrolase IA: folE.
5. 7,8-Dihydroneopterin 3'-triphosphate => 6-Carboxy-5,6,7,8-tetrahydropterin. 7,8-Dihydroneopterin 3'-triphosphate + H2O <=> 6-Carboxy-5,6,7,8-tetrahydropterin + Acetaldehyde + Triphosphate (R09959, EC 4.1.2.50). Catalysed by 6-pyruvoyltetrahydropterin/6-carboxytetrahydropterin synthase: queD (STNY_R05430).
6. 6-Carboxy-5,6,7,8-tetrahydropterin => 7-Carboxy-7-carbaguanine. 6-Carboxy-5,6,7,8-tetrahydropterin <=> 7-Carboxy-7-carbaguanine + Ammonia (R10002, EC 4.3.99.3). Catalysed by 7-carboxy-7-deazaguanine synthase: queE (STNY_R33330).
7. 7-Carboxy-7-carbaguanine => 7-Cyano-7-carbaguanine. 2 ATP + Ammonia + 7-Carboxy-7-carbaguanine <=> 2 AMP + 2 Diphosphate + 7-Cyano-7-carbaguanine (R09978, EC 6.3.4.20). Catalysed by 7-cyano-7-deazaguanine synthase: queC (STNY_R33320).
8. 7-Cyano-7-carbaguanine => 7-Aminomethyl-7-carbaguanine. 7-Aminomethyl-7-carbaguanine + 2 NADP+ <=> 7-Cyano-7-carbaguanine + 2 NADPH + 2 H+ (R07605, EC 1.7.1.13). Catalysed by 7-cyano-7-deazaguanine reductase: queF (STNY_R38750).

Tetrahydrofolate biosynthesis, GTP => THF (module M00126, partly present):
1. GTP => Formamidopyrimidine nucleoside triphosphate. Reaction R00428 (folE), as in step 1 of module M00988.
2. Formamidopyrimidine nucleoside triphosphate => 2,5-Diaminopyrimidine nucleoside triphosphate. Reaction R05046 (folE), as in step 2 of module M00988.
3. 2,5-Diaminopyrimidine nucleoside triphosphate => 2,5-Diamino-6-(5'-triphosphoryl-3',4'-trihydroxy-2'-oxopentyl)-amino-4-oxopyrimidine. Reaction R05048 (folE), as in step 3 of module M00988.
4. 2,5-Diamino-6-(5'-triphosphoryl-3',4'-trihydroxy-2'-oxopentyl)-amino-4-oxopyrimidine => 7,8-Dihydroneopterin 3'-triphosphate. Reaction R04639 (folE), as in step 4 of module M00988.
5. 7,8-Dihydroneopterin 3'-triphosphate => Dihydroneopterin phosphate. Reaction R04638.
6. Dihydroneopterin phosphate => 7,8-Dihydroneopterin. Reaction R04621.
- Alternative to steps 5-6: 7,8-Dihydroneopterin 3'-triphosphate => 7,8-Dihydroneopterin. 7,8-Dihydroneopterin 3'-triphosphate + 3 H2O <=> 7,8-Dihydroneopterin + 3 Orthophosphate (R04620, EC 3.1.3.1). Catalysed by alkaline phosphatase: STNY_R30650.
7. 7,8-Dihydroneopterin => 6-(Hydroxymethyl)-7,8-dihydropterin. 7,8-Dihydroneopterin <=> Glycolaldehyde + 6-(Hydroxymethyl)-7,8-dihydropterin (R03504, EC 4.1.2.25). Catalysed by 7,8-dihydroneopterin aldolase/epimerase/oxygenase: folB (STNY_R04000).
8. 6-(Hydroxymethyl)-7,8-dihydropterin => 6-Hydroxymethyl-7,8-dihydropterin diphosphate. ATP + 6-(Hydroxymethyl)-7,8-dihydropterin <=> AMP + 6-Hydroxymethyl-7,8-dihydropterin diphosphate (R03503, EC 2.7.6.3). Catalysed by 2-amino-4-hydroxy-6-hydroxymethyldihydropteridine diphosphokinase: folK (STNY_R16360), folK (STNY_R36440).
9. From the product of step 7: 6-(Hydroxymethyl)-7,8-dihydropterin => Dihydropteroate. 6-(Hydroxymethyl)-7,8-dihydropterin + 4-Aminobenzoate <=> Dihydropteroate + H2O (R03066, EC 2.5.1.15). Catalysed by dihydropteroate synthase: folP (STNY_R15910).
10. From the product of step 8: 6-Hydroxymethyl-7,8-dihydropterin diphosphate => Dihydropteroate. 6-Hydroxymethyl-7,8-dihydropterin diphosphate + 4-Aminobenzoate <=> Diphosphate + Dihydropteroate (R03067, EC 2.5.1.15). Catalysed by dihydropteroate synthase: folP.
11. Dihydropteroate => Dihydrofolate. ATP + Dihydropteroate + L-Glutamate <=> ADP + Orthophosphate + Dihydrofolate (R02237, EC 6.3.2.12, 6.3.2.17). Catalysed by dihydrofolate synthase / folylpolyglutamate synthase: folC (STNY_R08730).
12. Dihydrofolate <=> Tetrahydrofolate. Reaction R00936 or R00939.

Further reactions:
- GTP => 2,5-Diamino-6-(5-phospho-D-ribosylamino)pyrimidin-4(3H)-one. GTP + 4 H2O <=> Formate + 2,5-Diamino-6-(5-phospho-D-ribosylamino)pyrimidin-4(3H)-one + 2 Orthophosphate (R00425, EC 3.5.4.25). Catalysed by GTP cyclohydrolase II: ribA (STNY_R37790); 3,4-dihydroxy 2-butanone 4-phosphate synthase / GTP cyclohydrolase II: ribB (STNY_R06520).
- 7,8-Dihydroneopterin 3'-triphosphate => 6-Pyruvoyltetrahydropterin. 7,8-Dihydroneopterin 3'-triphosphate <=> 6-Pyruvoyltetrahydropterin + Triphosphate (R04286, EC 4.2.3.12). Catalysed by 6-pyruvoyltetrahydropterin/6-carboxytetrahydropterin synthase: queD.
- GTP => (8S)-3',8-Cyclo-7,8-dihydroguanosine 5'-triphosphate. GTP + S-Adenosyl-L-methionine + Reduced acceptor <=> (8S)-3',8-Cyclo-7,8-dihydroguanosine 5'-triphosphate + 5'-Deoxyadenosine + L-Methionine + Acceptor (R09394, EC 4.1.99.22). Catalysed by GTP 3',8-cyclase: moaA (STNY_R24460).
- (8S)-3',8-Cyclo-7,8-dihydroguanosine 5'-triphosphate => Precursor Z. (8S)-3',8-Cyclo-7,8-dihydroguanosine 5'-triphosphate + H2O <=> Precursor Z + Diphosphate (R11372, EC 4.6.1.17). Catalysed by cyclic pyranopterin monophosphate synthase: STNY_R24450.
- 7,8-Dihydroneopterin => 7,8-Dihydroxanthopterin. 7,8-Dihydroneopterin + Oxygen <=> 7,8-Dihydroxanthopterin + Formate + Glycolaldehyde (R11037, EC 1.13.11.81). Catalysed by 7,8-dihydroneopterin aldolase/epimerase/oxygenase: folB.
- 7,8-Dihydroneopterin <=> 7,8-Dihydromonapterin (R11073, EC 5.1.99.8). Catalysed by 7,8-dihydroneopterin aldolase/epimerase/oxygenase: folB.
- Tetrahydrofolate <=> THF-L-glutamate. ATP + Tetrahydrofolate + L-Glutamate <=> ADP + Orthophosphate + THF-L-glutamate (R00942, EC 6.3.2.17). Catalysed by dihydrofolate synthase / folylpolyglutamate synthase: folC.
- 4a-Hydroxytetrahydrobiopterin => Dihydrobiopterin. 4a-Hydroxytetrahydrobiopterin <=> Dihydrobiopterin + H2O (R04734, EC 4.2.1.96). Catalysed by 4a-hydroxytetrahydrobiopterin dehydratase: STNY_R28630.
- Chorismate => 4-Amino-4-deoxychorismate. Chorismate + 2 L-Glutamine + H2O <=> 4-Amino-4-deoxychorismate + 2 L-Glutamate + Ammonia (R12939, EC 2.6.1.123). Catalysed by 4-amino-4-deoxychorismate synthase (2-amino-4-deoxychorismate-forming) component I: STNY_R10000.
- THF-polyglutamate <=> THF-polyglutamate. ATP + THF-polyglutamate(n) + L-Glutamate <=> ADP + Orthophosphate + THF-polyglutamate(n+1) (R04241, EC 6.3.2.17). Catalysed by dihydrofolate synthase / folylpolyglutamate synthase: folC.

Modules complete in this genome:
- PreQ1 biosynthesis, GTP => 7-Aminomethyl-7-deazaguanine (M00988)
